DTDP-L-rhamnose biosynthesis in Pseudolysobacter antarcticus

Class: Carbohydrate biosynthesis. Proteins placed by automatic annotation (unreviewed entries).

Member: dTDP-4-dehydrorhamnose 3,5-epimerase (EC 5.1.3.13). Genes: rfbC (ELE36_04945, A0A411HH61)
  dTDP-4-dehydro-6-deoxy-alpha-D-glucose = dTDP-4-dehydro-beta-L-rhamnose [RHEA:16969]
Member: dTDP-4-dehydrorhamnose reductase (EC 1.1.1.133). Genes: rfbD (ELE36_04950, A0A411HH02)
  dTDP-beta-L-rhamnose + NADP(+) = dTDP-4-dehydro-beta-L-rhamnose + NADPH + H(+) [RHEA:21796]
